Pathway: Inositol phosphate metabolism - Gallibacterium anatis
KEGG pathway gan00562
Organism: Gallibacterium anatis (Prokaryotes > Bacteria > other Gammaproteobacteria > Gallibacterium)
Derived from the reference map by orthology, which does not show that the pathway is active here.
Class: Metabolism > Carbohydrate metabolism

[Reactions]
  1D-myo-Inositol 3-phosphate => myo-Inositol. 1D-myo-Inositol 3-phosphate + H2O <=> myo-Inositol + Orthophosphate (R01187, EC 3.1.3.25). Catalysed by myo-inositol-1(or 4)-monophosphatase: UMN179_01683, UMN179_01782.
  1-Phosphatidyl-D-myo-inositol => Inositol 1-phosphate. 1-Phosphatidyl-D-myo-inositol + H2O <=> Inositol 1-phosphate + 1,2-Diacyl-sn-glycerol (R03332, EC 4.6.1.13). Catalysed by 1-phosphatidylinositol phosphodiesterase: UMN179_01455.
  Inositol 1-phosphate => myo-Inositol. Inositol 1-phosphate + H2O <=> myo-Inositol + Orthophosphate (R01185, EC 3.1.3.25). Catalysed by myo-inositol-1(or 4)-monophosphatase: UMN179_01683, UMN179_01782.
  myo-Inositol <=> 2,4,6/3,5-Pentahydroxycyclohexanone. myo-Inositol + NAD+ <=> 2,4,6/3,5-Pentahydroxycyclohexanone + NADH + H+ (R01183, EC 1.1.1.18). Catalysed by myo-inositol 2-dehydrogenase / D-chiro-inositol 1-dehydrogenase: UMN179_01684.
  2,4,6/3,5-Pentahydroxycyclohexanone <=> 3D-3,5/4-Trihydroxycyclohexane-1,2-dione. 2,4,6/3,5-Pentahydroxycyclohexanone <=> 3D-3,5/4-Trihydroxycyclohexane-1,2-dione + H2O (R02782, EC 4.2.1.44). Catalysed by inosose dehydratase: UMN179_01685.
  3D-3,5/4-Trihydroxycyclohexane-1,2-dione => 5-Deoxy-D-glucuronate. 3D-3,5/4-Trihydroxycyclohexane-1,2-dione + H2O <=> 5-Deoxy-D-glucuronate (R08603, EC 3.7.1.22). Catalysed by 3D-(3,5/4)-trihydroxycyclohexane-1,2-dione acylhydrolase (decyclizing): UMN179_01686.
  5-Deoxy-D-glucuronate <=> 2-Deoxy-5-keto-D-gluconic acid (R08503, EC 5.3.1.30). Catalysed by 5-deoxy-glucuronate isomerase: UMN179_01457.
  2-Deoxy-5-keto-D-gluconic acid => 2-Deoxy-5-keto-D-gluconic acid 6-phosphate. 2-Deoxy-5-keto-D-gluconic acid + ATP <=> 2-Deoxy-5-keto-D-gluconic acid 6-phosphate + ADP (R05661, EC 2.7.1.92). Catalysed by 5-dehydro-2-deoxygluconokinase: UMN179_01687.
  3-Oxopropanoate => Acetyl-CoA. 3-Oxopropanoate + CoA + NAD+ <=> Acetyl-CoA + CO2 + NADH + H+ (R00705, EC 1.2.1.18, 1.2.1.27). Catalysed by malonate-semialdehyde dehydrogenase (acetylating) / methylmalonate-semialdehyde dehydrogenase: UMN179_01458.
  3-Oxopropanoate => Acetyl-CoA. 3-Oxopropanoate + CoA + NADP+ <=> Acetyl-CoA + CO2 + NADPH + H+ (R00706, EC 1.2.1.18). Catalysed by malonate-semialdehyde dehydrogenase (acetylating) / methylmalonate-semialdehyde dehydrogenase: UMN179_01458.
  Glycerone phosphate => D-Glyceraldehyde 3-phosphate. D-Glyceraldehyde 3-phosphate <=> Glycerone phosphate (R01015, EC 5.3.1.1). Catalysed by triosephosphate isomerase (TIM): UMN179_00679.
  myo-Inositol 4-phosphate => myo-Inositol. myo-Inositol 4-phosphate + H2O <=> myo-Inositol + Orthophosphate (R01186, EC 3.1.3.25). Catalysed by myo-inositol-1(or 4)-monophosphatase: UMN179_01683, UMN179_01782.
  1D-chiro-Inositol <=> 1-Keto-D-chiro-inositol. 1D-chiro-Inositol + NAD+ <=> 1-Keto-D-chiro-inositol + NADH + H+ (R09951, EC 1.1.1.369). Catalysed by myo-inositol 2-dehydrogenase / D-chiro-inositol 1-dehydrogenase: UMN179_01684.
